# Sulfur relay system - Rhizobium rosettiformans
KEGG pathway rros04122
Organism: Rhizobium rosettiformans (Prokaryotes > Bacteria > Alphaproteobacteria > Rhizobium)
Genes are placed on KEGG's reference pathway by orthology. The organism may not use every step.
Only part of this genome's gene assignments is listed here.
Class: Genetic Information Processing > Folding, sorting and degradation

Ubiquitin and ubiquitin-like proteins (Ubls) are signalling messengers that control many cellular functions, such as cell proliferation, apoptosis, and DNA repair. It is suggested that Ub-protein modification evolved from prokaryotic sulfurtransfer systems. Molybdenum cofactor (Moco) and thiamin are sulfur-containing cofactors whose biosynthesis includes a key sulfur transfer step that uses unique sulfur carrier proteins, MoaD and ThiS. Ubiquitin, MoaD, and ThiS are all structurally related proteins whose C-termini are activated through adenylation by homologous E1-like enzymes. s2T biosynthesis may share similar chemistry with Moco and thiamin synthesis. In Saccharomyces cerevisiae, Urm1 and Uba4 function as part of a ubl protein conjugation system, though they have sequence homology to bacterial sulfur-transfer enzymes and the ability to function in sulfur transfer.

## Interactions and regulation (reference wiring, genes placed by orthology)
* Key: -> activation, -| inhibition, => induced expression, =| repressed expression, --- binding, -+- dissociation, ..> indirect effect, -/- lost interaction, ... state change.
* D4A92_16360 [iscS] -> D4A92_16120 [TST]
* moaD -> D4A92_14585 [MOCS2B]

## Genes
* mnmA (D4A92_00235): tRNA-uridine 2-sulfurtransferase [K00566; EC 2.8.1.13]
* D4A92_16120: thiosulfate/3-mercaptopyruvate sulfurtransferase [K01011; EC 2.8.1.1, 2.8.1.2]
* thiS (D4A92_05725): sulfur carrier protein [K03154]
* D4A92_14585: molybdenum cofactor biosynthesis protein MoaE [K03635; EC 2.8.1.12]
* moaD (D4A92_14590): sulfur-carrier protein [K03636]
* moaC (D4A92_17090): cyclic pyranopterin monophosphate synthase MoaC [K03637; EC 4.6.1.17]
* moaB (D4A92_11675): molybdenum cofactor biosynthesis protein B [K03638; EC 2.7.7.75]
* moaA (D4A92_18655): GTP 3',8-cyclase MoaA [K03639; EC 4.1.99.22]
* D4A92_16360: cysteine desulfurase [K04487; EC 2.8.1.7]
